Pathway: Integrated stress response (ISR) signaling pathway - Frateuria edaphi
KEGG pathway fed04156
Organism: Frateuria edaphi (Prokaryotes > Bacteria > other Gammaproteobacteria > Frateuria)
Projected from a reference pathway through KEGG orthologs, so not all of it need apply to this organism.
Class: Cellular Processes > Cell growth and death

## Genes
htpG (LQ772_12125): molecular chaperone HtpG [K04079]
LQ772_00075: tRNA-Ile [K14230]
LQ772_00225: tRNA-Met [K14230]
LQ772_09900: tRNA-Met [K14230]
dnaK (LQ772_06995): molecular chaperone DnaK [K04043]
groL (LQ772_14635): chaperonin GroEL [K04077; EC 5.6.1.7]
